# One carbon pool by folate - Flaviramulus sp. BrNp1-15
KEGG pathway sabu00670
Organism: Flaviramulus sp. BrNp1-15 (Prokaryotes > Bacteria > Bacteroidota > Flaviramulus)
Projected from a reference pathway through KEGG orthologs, so not all of it need apply to this organism.
Class: Metabolism > Metabolism of cofactors and vitamins

[C1-unit interconversion, prokaryotes (module M00140, complete in this genome)]
1) Tetrahydrofolate <=> 5,10-Methylenetetrahydrofolate. 5,10-Methylenetetrahydrofolate + Glycine + H2O <=> Tetrahydrofolate + L-Serine (R00945, EC 2.1.2.1). Catalysed by glycine hydroxymethyltransferase: MBM09_11060.
2) 5,10-Methylenetetrahydrofolate <=> 5,10-Methenyltetrahydrofolate. 5,10-Methylenetetrahydrofolate + NADP+ <=> 5,10-Methenyltetrahydrofolate + NADPH (R01220, EC 1.5.1.5). Catalysed by methylenetetrahydrofolate dehydrogenase (NADP+) / methenyltetrahydrofolate cyclohydrolase: folD (MBM09_04640).
3) 5,10-Methenyltetrahydrofolate <=> 10-Formyltetrahydrofolate. 5,10-Methenyltetrahydrofolate + H2O <=> 10-Formyltetrahydrofolate + H+ (R01655, EC 3.5.4.9). Catalysed by methylenetetrahydrofolate dehydrogenase (NADP+) / methenyltetrahydrofolate cyclohydrolase: folD.
4) 10-Formyltetrahydrofolate <=> Tetrahydrofolate. Tetrahydrofolate + Formate + ATP <=> ADP + Orthophosphate + 10-Formyltetrahydrofolate (R00943, EC 6.3.4.3). Catalysed by formate--tetrahydrofolate ligase: MBM09_11920.

[Further reactions]
  5-Methyltetrahydrofolate <=> Tetrahydrofolate. 5-Methyltetrahydrofolate + L-Homocysteine <=> Tetrahydrofolate + L-Methionine (R00946, EC 2.1.1.13). Catalysed by 5-methyltetrahydrofolate--homocysteine methyltransferase: metH (MBM09_15365), MBM09_15370.
  Tetrahydrofolate <=> 5,10-Methylenetetrahydrofolate. [Protein]-S8-aminomethyldihydrolipoyllysine + Tetrahydrofolate <=> Dihydrolipoylprotein + 5,10-Methylenetetrahydrofolate + Ammonia (R04125, EC 2.1.2.10). Catalysed by glycine cleavage system T protein (aminomethyltransferase): gcvT (MBM09_09410).
  5,10-Methylenetetrahydrofolate <=> Dihydrofolate. dUMP + 5,10-Methylenetetrahydrofolate <=> Dihydrofolate + dTMP (R02101, EC 2.1.1.45). Catalysed by thymidylate synthase: MBM09_15725.
  Dihydrofolate <=> Tetrahydrofolate. Tetrahydrofolate + NAD+ <=> Dihydrofolate + NADH + H+ (R00936, EC 1.5.1.3). Catalysed by dihydrofolate reductase: MBM09_15735.
  Dihydrofolate <=> Tetrahydrofolate. Tetrahydrofolate + NADP+ <=> Dihydrofolate + NADPH + H+ (R00939, EC 1.5.1.3). Catalysed by dihydrofolate reductase: MBM09_15735.
  5,10-Methylenetetrahydrofolate => 5-Methyltetrahydrofolate. 5-Methyltetrahydrofolate + NAD+ <=> 5,10-Methylenetetrahydrofolate + NADH + H+ (R07168, EC 1.5.1.54). Catalysed by methylenetetrahydrofolate reductase (NADH): metF (MBM09_15355).
  5,10-Methenyltetrahydrofolate => Folinic acid. Folinic acid <=> 5,10-Methenyltetrahydrofolate + H2O (R02300, EC 2.1.2.10). Catalysed by glycine cleavage system T protein (aminomethyltransferase): gcvT.
  Folinic acid => 5,10-Methenyltetrahydrofolate. ATP + Folinic acid + H+ <=> ADP + Orthophosphate + 5,10-Methenyltetrahydrofolate (R02301, EC 6.3.3.2). Catalysed by 5-formyltetrahydrofolate cyclo-ligase: MBM09_02830.
  5,10-Methenyltetrahydrofolate => Tetrahydrofolate. 5'-Phosphoribosylglycinamide + 5,10-Methenyltetrahydrofolate + H2O <=> 5'-Phosphoribosyl-N-formylglycinamide + Tetrahydrofolate (R04326, EC 2.1.2.2). Catalysed by phosphoribosylglycinamide formyltransferase 1: purN (MBM09_01260).
  10-Formyltetrahydrofolate => Tetrahydrofolate. 10-Formyltetrahydrofolate + H2O <=> Formate + Tetrahydrofolate (R00944, EC 3.5.1.10). Catalysed by formyltetrahydrofolate deformylase: purU (MBM09_12655).
  10-Formyltetrahydrofolate => Tetrahydrofolate. L-Methionyl-tRNA + 10-Formyltetrahydrofolate <=> Tetrahydrofolate + N-Formylmethionyl-tRNA (R03940, EC 2.1.2.9). Catalysed by methionyl-tRNA formyltransferase: fmt (MBM09_11955).
  10-Formyltetrahydrofolate <=> Tetrahydrofolate. 10-Formyltetrahydrofolate + 5'-Phosphoribosylglycinamide <=> Tetrahydrofolate + 5'-Phosphoribosyl-N-formylglycinamide (R04325, EC 2.1.2.2). Catalysed by phosphoribosylglycinamide formyltransferase 1: purN.
  10-Formyltetrahydrofolate <=> Tetrahydrofolate. 10-Formyltetrahydrofolate + 1-(5'-Phosphoribosyl)-5-amino-4-imidazolecarboxamide <=> Tetrahydrofolate + 1-(5'-Phosphoribosyl)-5-formamido-4-imidazolecarboxamide (R04560, EC 2.1.2.3). Catalysed by phosphoribosylaminoimidazolecarboxamide formyltransferase / IMP cyclohydrolase: purH (MBM09_15210).
  Folate => Tetrahydrofolate. Tetrahydrofolate + 2 NAD+ <=> Folate + 2 NADH + 2 H+ (R00937, EC 1.5.1.3). Catalysed by dihydrofolate reductase: MBM09_15735.
  Folate => Tetrahydrofolate. Tetrahydrofolate + 2 NADP+ <=> Folate + 2 NADPH + 2 H+ (R00940, EC 1.5.1.3). Catalysed by dihydrofolate reductase: MBM09_15735.
  Folate <=> Dihydrofolate. Dihydrofolate + NAD+ <=> Folate + NADH + H+ (R02235, EC 1.5.1.3). Catalysed by dihydrofolate reductase: MBM09_15735.
  Folate <=> Dihydrofolate. Dihydrofolate + NADP+ <=> Folate + NADPH + H+ (R02236, EC 1.5.1.3). Catalysed by dihydrofolate reductase: MBM09_15735.

[Modules complete in this genome]
  Methionine degradation (M00035)
  C1-unit interconversion, prokaryotes (M00140)
  Glycine cleavage system (M00621)
